Organism: Rhodococcus wratislaviensis. Proteins placed by automatic annotation (unreviewed entries).

Member: phosphogluconate dehydratase (EC 4.2.1.12). Genes: edd (Rhow_002088, A0A402C4I7)
  6-phospho-D-gluconate = 2-dehydro-3-deoxy-6-phospho-D-gluconate + H2O [RHEA:17277]

Pathway: Entner-Doudoroff pathway (carbohydrate metabolism) in Rhodococcus wratislaviensis.
